A KEGG organism pathway
Organism: Pseudomonas lurida (Prokaryotes > Bacteria > other Gammaproteobacteria > Pseudomonas)
The steps and any description are KEGG's general ones. This genome's genes are matched to them by orthology.

[Reaction sequence 1 (genes listed for only part of it)]
(1) Sulfur-carrier protein => Adenylyl-[sulfur-carrier protein]. Reaction R07459. No gene is listed for this step.
(2) Adenylyl-[sulfur-carrier protein] => Thiocarboxy-[sulfur-carrier protein]. [Enzyme]-S-sulfanylcysteine + Adenylyl-[sulfur-carrier protein] + Reduced acceptor <=> AMP + Thiocarboxy-[sulfur-carrier protein] + [Enzyme]-cysteine + Acceptor (R07461, EC 2.8.1.4). Catalysed by tRNA uracil 4-sulfurtransferase: A7318_01025.
(3) New starting compound: Glycine => Iminoglycine. Glycine + Oxygen <=> Iminoglycine + Hydrogen peroxide (R07463, EC 1.4.3.19). Catalysed by glycine oxidase: A7318_03240.
(4) 1-Deoxy-D-xylulose 5-phosphate + Iminoglycine + Thiocarboxy-[sulfur-carrier protein] => 2-[(2R,5Z)-2-Carboxy-4-methylthiazol-5(2H)-ylidene]ethyl phosphate. 1-Deoxy-D-xylulose 5-phosphate + Iminoglycine + Thiocarboxy-[sulfur-carrier protein] <=> 2-[(2R,5Z)-2-Carboxy-4-methylthiazol-5(2H)-ylidene]ethyl phosphate + Sulfur-carrier protein + 2 H2O (R10247, EC 2.8.1.10). Catalysed by thiazole synthase: A7318_25570.
(5) 2-[(2R,5Z)-2-Carboxy-4-methylthiazol-5(2H)-ylidene]ethyl phosphate => 2-(2-Carboxy-4-methylthiazol-5-yl)ethyl phosphate. Reaction R09977. No gene is listed for this step.
(6) New starting compound: Aminoimidazole ribotide => 4-Amino-2-methyl-5-(phosphooxymethyl)pyrimidine. Aminoimidazole ribotide + S-Adenosyl-L-methionine <=> 4-Amino-2-methyl-5-(phosphooxymethyl)pyrimidine + 5'-Deoxyadenosine + L-Methionine + Formate + CO (R03472, EC 4.1.99.17). Catalysed by phosphomethylpyrimidine synthase: A7318_02580.
(7) 4-Amino-2-methyl-5-(phosphooxymethyl)pyrimidine => 4-Amino-5-hydroxymethyl-2-methylpyrimidine diphosphate. ATP + 4-Amino-2-methyl-5-(phosphooxymethyl)pyrimidine <=> ADP + 4-Amino-5-hydroxymethyl-2-methylpyrimidine diphosphate (R04509, EC 2.7.4.7). Catalysed by hydroxymethylpyrimidine/phosphomethylpyrimidine kinase: A7318_24290.
(8) 4-Amino-5-hydroxymethyl-2-methylpyrimidine diphosphate + 2-(2-Carboxy-4-methylthiazol-5-yl)ethyl phosphate => Thiamin monophosphate. 4-Amino-5-hydroxymethyl-2-methylpyrimidine diphosphate + 2-(2-Carboxy-4-methylthiazol-5-yl)ethyl phosphate <=> Thiamin monophosphate + Diphosphate + CO2 (R10712, EC 2.5.1.3). Catalysed by thiamine-phosphate pyrophosphorylase: A7318_24285.
(9) Thiamin monophosphate => Thiamin diphosphate. ATP + Thiamin monophosphate <=> ADP + Thiamin diphosphate (R00617, EC 2.7.4.16). Catalysed by thiamine-monophosphate kinase: A7318_23940.

[Reaction sequence 2 (genes listed for only part of it)]
(1) 5-(2-Hydroxyethyl)-4-methylthiazole => 4-Methyl-5-(2-phosphooxyethyl)thiazole. Reaction R04448. No gene is listed for this step.
(2) New starting compound: 4-Amino-5-hydroxymethyl-2-methylpyrimidine => 4-Amino-2-methyl-5-(phosphooxymethyl)pyrimidine. ATP + 4-Amino-5-hydroxymethyl-2-methylpyrimidine <=> ADP + 4-Amino-2-methyl-5-(phosphooxymethyl)pyrimidine (R03471, EC 2.7.1.49). Catalysed by hydroxymethylpyrimidine/phosphomethylpyrimidine kinase: A7318_24290.
(3) 4-Amino-2-methyl-5-(phosphooxymethyl)pyrimidine => 4-Amino-5-hydroxymethyl-2-methylpyrimidine diphosphate. Reaction R04509 (A7318_24290), as in step 7 of reaction sequence 1.
(4) 4-Amino-5-hydroxymethyl-2-methylpyrimidine diphosphate + 4-Methyl-5-(2-phosphooxyethyl)thiazole => Thiamin monophosphate. 4-Amino-5-hydroxymethyl-2-methylpyrimidine diphosphate + 4-Methyl-5-(2-phosphooxyethyl)thiazole <=> Diphosphate + Thiamin monophosphate (R03223, EC 2.5.1.3). Catalysed by thiamine-phosphate pyrophosphorylase: A7318_24285.

[Further reactions]
Thiamin monophosphate => Thiamine. Thiamin monophosphate + H2O <=> Thiamine + Orthophosphate (R02135, EC 3.1.3.100). Catalysed by ribosome biogenesis GTPase / thiamine phosphate phosphatase: A7318_02490.
Thiamin diphosphate => Thiamin monophosphate. Thiamin diphosphate + H2O <=> Thiamin monophosphate + Orthophosphate (R00615, EC 3.6.1.-). Catalysed by ribosome biogenesis GTPase / thiamine phosphate phosphatase: A7318_02490.
Thiamin diphosphate => Thiamin triphosphate. Thiamin diphosphate + ADP <=> Thiamin triphosphate + AMP (R11319, EC 2.7.4.3). Catalysed by adenylate kinase: A7318_05430.
D-Glyceraldehyde 3-phosphate + Pyruvate => 1-Deoxy-D-xylulose 5-phosphate. Pyruvate + D-Glyceraldehyde 3-phosphate <=> 1-Deoxy-D-xylulose 5-phosphate + CO2 (R05636, EC 2.2.1.7). Catalysed by 1-deoxy-D-xylulose-5-phosphate synthase: A7318_23970.
[Enzyme]-cysteine + L-Cysteine => [Enzyme]-S-sulfanylcysteine. [Enzyme]-cysteine + L-Cysteine <=> [Enzyme]-S-sulfanylcysteine + L-Alanine (R07460, EC 2.8.1.7). Catalysed by cysteine desulfurase: A7318_08670, A7318_21970.

The pathway described above: Thiamine metabolism - Pseudomonas lurida
KEGG pathway pfx00730
Class: Metabolism > Metabolism of cofactors and vitamins
